Pathway: Nicotinate and nicotinamide metabolism - Bifidobacterium lemurum
KEGG pathway blem00760
Organism: Bifidobacterium lemurum (Prokaryotes > Bacteria > Actinomycetota > Bifidobacterium)
Genes are placed on KEGG's reference pathway by orthology. The organism may not use every step.
Class: Metabolism > Metabolism of cofactors and vitamins

## Reactions
  Nicotinate D-ribonucleotide <=> Deamino-NAD+. ATP + Nicotinate D-ribonucleotide <=> Diphosphate + Deamino-NAD+ (R03005, EC 2.7.7.18). Catalysed by nicotinate-nucleotide adenylyltransferase: BL8807_08120.
  Deamino-NAD+ => NAD+. ATP + Deamino-NAD+ + L-Glutamine + H2O <=> AMP + Diphosphate + NAD+ + L-Glutamate (R00257, EC 6.3.5.1). Catalysed by NAD+ synthase (glutamine-hydrolysing): BL8807_10960.
  Nicotinate D-ribonucleotide <=> Nicotinate. Nicotinate D-ribonucleotide + Diphosphate + ADP + Orthophosphate <=> Nicotinate + 5-Phospho-alpha-D-ribose 1-diphosphate + ATP + H2O + H+ (R01724, EC 6.3.4.21). Catalysed by nicotinate phosphoribosyltransferase: BL8807_02270.
  Nicotinate D-ribonucleotide => Nicotinate D-ribonucleoside. Nicotinate D-ribonucleotide + H2O <=> Nicotinate D-ribonucleoside + Orthophosphate (R03346, EC 3.1.3.5). Catalysed by 5'-nucleotidase: BL8807_07760.
  Deamino-NAD+ => Nicotinate D-ribonucleotide. Deamino-NAD+ + H2O <=> AMP + Nicotinate D-ribonucleotide (R03004, EC 3.6.1.22). Catalysed by NAD+ diphosphatase: nudC (BL8807_01810).
  Nicotinamide => Nicotinate. Nicotinamide + H2O <=> Nicotinate + Ammonia (R01268, EC 3.5.1.19). Catalysed by nicotinamidase/pyrazinamidase: BL8807_11685.
  NAD+ => Nicotinamide D-ribonucleotide. NAD+ + H2O <=> AMP + Nicotinamide D-ribonucleotide (R00103, EC 3.6.1.22). Catalysed by NAD+ diphosphatase: nudC.
  Nicotinamide D-ribonucleotide <=> NAD+. ATP + Nicotinamide D-ribonucleotide <=> Diphosphate + NAD+ (R00137, EC 2.7.7.18). Catalysed by nicotinate-nucleotide adenylyltransferase: BL8807_08120.
  NAD+ => NADP+. ATP + NAD+ <=> ADP + NADP+ (R00104, EC 2.7.1.23). Catalysed by NAD+ kinase: BL8807_08055.
  NAD+ => Nicotinamide. NAD+ + Histone N6-acetyl-L-lysine + H2O <=> Nicotinamide + Histone-L-lysine + O-Acetyl-ADP-ribose + H+ (R10633, EC 2.3.1.286). Catalysed by NAD-dependent protein deacetylase/lipoamidase: BL8807_03645.
  NAD+ => Nicotinamide. NAD+ + Protein N6-acetyl-L-lysine + H2O <=> Nicotinamide + Protein lysine + O-Acetyl-ADP-ribose + H+ (R10634, EC 2.3.1.286). Catalysed by NAD-dependent protein deacetylase/lipoamidase: BL8807_03645.
  NAD+ <=> NADP+. NADPH + NAD+ + H+ <=> NADP+ + NADH + H+ (R13176, EC 7.1.1.1). Catalysed by proton-translocating NAD(P)+ transhydrogenase subunit alpha: BL8807_10140, BL8807_10145; proton-translocating NAD(P)+ transhydrogenase subunit beta: BL8807_10135.
  Nicotinamide D-ribonucleotide => Nicotinate D-ribonucleotide. Nicotinamide D-ribonucleotide + H2O <=> Nicotinate D-ribonucleotide + Ammonia (R02322, EC 3.5.1.42). Catalysed by nicotinamide-nucleotide amidase: BL8807_11595.
  Nicotinamide D-ribonucleotide => Nicotinamide-beta-riboside. Nicotinamide D-ribonucleotide + H2O <=> Nicotinamide-beta-riboside + Orthophosphate (R02323, EC 3.1.3.5). Catalysed by 5'-nucleotidase: BL8807_07760.
